Carbohydrates and related molecules in Salinicoccus luteus DSM 17002
Subsystem of EMBL GEMs Salinicoccus luteus DSM 17002, a genome-scale metabolic model of Salinicoccus luteus DSM 17002. It holds 10 reactions and 10 genes.
The model file names no subsystems; reactions are grouped by the subsystem or pathway that their identifiers have in BiGG, VMH, KEGG or MetaCyc, so a group may be only a fragment of its pathway.

reaction | equation | compartment | EC | gene rule | PMID
ALDD3: Aldehyde dehydrogenase  propanal  NAD | H2O + NAD+ + Propanal => 2 H+ + NADH + Propionate (n-C3:0) | cytosol | - | WP_031548161.1 | -
ALDD31_1: Aldehyde dehydrogenase  aminoacetaldehyde  NAD | H2O + NAD+ + Aminoacetaldehyde => Glycine + H+ + NADH | cytosol | - | WP_031548161.1 | -
ALDD6: Aldehyde dehydrogenase  hexanal  NAD | H2O + NAD+ + Hexanal => 2 H+ + Hexanoate (n-C6:0) + NADH | cytosol | 1.2.1.3, 1.2.1.36, 1.2.1.48 | WP_031548161.1 | -
ARABRr: Arabinose reductase | L-Arabinose + H+ + NADPH <=> NADP+ + L Arabinitol | cytosol | 1.1.1.2, 1.1.1.21 | WP_031545319.1 | -
FORAMD | H2O + Formamide => Formate + Ammonium | cytosol | 3.5.1.49 | WP_031546423.1 | -
GNKr: Gluconokinase | ATP + D Gluconate => 6-Phospho-D-gluconate + ADP + H+ | cytosol | 2.7.1.12 | WP_031545761.1 | -
MLTG6: Maltodextrin glucosidase  dextrin | 2 H2O + Dextrin => 2 D-Glucose | cytosol | - | WP_084184906.1 | -
S6PG: Salicin 6 phosphate glucohydrolase | H2O + Salicin 6-phosphate => D-Glucose 6-phosphate + 2 Hydroxymethyl phenol | cytosol | 3.2.1.86 | WP_031548086.1 | -
SUCD5_BS: Succinate dehydrogenase | FADH2 [cytosol] + 2 H+ [extracellular space] + Menaquinone 7 [cytosol] => FAD [cytosol] + 2 H+ [cytosol] + Menaquinol 7 [cytosol] | several | - | WP_031544595.1 and WP_031544597.1 and WP_031544599.1 | -
TARTDC: Tartrate decarboxylase | H+ + L-tartrate => CO2 + (R)-Glycerate | cytosol | 4.1.1.73 | WP_031545446.1 | -

Genes: WP_031548161.1, WP_031545319.1, WP_031546423.1, WP_031545761.1, WP_084184906.1, WP_031548086.1, WP_031544595.1, WP_031544597.1, WP_031544599.1, WP_031545446.1